Type III secretion system in Peptostreptococcus CBA3647

Genome GCF_027125355.1 (Clostridia); 1 of 37 orthologous groups present.

- YopM, Type III secretion system effector YopM, contains leucine-rich repeats (COG4886): O0R46_RS03875 (WP_269312268.1, 151 aa), O0R46_RS05810 (WP_269310782.1, 858 aa)
Not found in this genome: FlgN (COG3418), MltE (COG0741), LcrH (COG6021), LcrQ (COG6030), SctA (COG6009), SctB (COG6010), SctD (COG6011), SctE (COG5613), SctF (COG6012), SctG (COG3126), SctI (COG6013), SctJ (COG4669), SctK (COG6014), SctL (COG1317), SctN (COG1157), SctO (COG6015), SctP (COG6016), SctQ (COG1886), SctR (COG4790), SctS (COG4794), SctT (COG4791), SctU (COG4792), SctV (COG4789), SctW (COG6017), SycN (COG6023), TyeA (COG6024), YlqH (COG2257), YopE (COG6025), YopH (COG5599), YopP (COG6026), YopR (COG6028), YopT (COG6029), YscB (COG6020), YscE (COG6019), YscG (COG6018), YscX (COG6022)
